Organism: Actinacidiphila glaucinigra. Proteins placed by automatic annotation (unreviewed entries).

Sub-pathway: NH(3) and pyruvate from L-alanine
Step 1 of 1: alanine dehydrogenase (EC 1.4.1.1). Genes: SAMN05216252_114162 (A0A239K2I0)
  L-alanine + NAD(+) + H2O = pyruvate + NH4(+) + NADH + H(+) [RHEA:18405]

Pathway: L-alanine degradation via dehydrogenase pathway (amino-acid degradation) in Actinacidiphila glaucinigra.
